Organism: Nonomuraea terrae. Proteins placed by automatic annotation (unreviewed entries).

Sub-pathway: FAD from FMN
Step 1 of 1: FAD synthase (EC 2.7.7.2); riboflavin kinase (EC 2.7.1.26). Genes: E1286_25150 (A0A4R4YJF6)
  FMN + ATP + H(+) = FAD + diphosphate [RHEA:17237]
  riboflavin + ATP = FMN + ADP + H(+) [RHEA:14357]

Pathway: FAD biosynthesis (cofactor biosynthesis) in Nonomuraea terrae.
